# Peptidoglycan biosynthesis - Allobaculum mucilyticum
KEGG pathway amuo00550
Organism: Allobaculum mucilyticum (Prokaryotes > Bacteria > other Bacillota > Allobaculum)
Derived from the reference map by orthology, which does not show that the pathway is active here.
Class: Metabolism > Glycan biosynthesis and metabolism

Peptidoglycan is a macromolecule made of long aminosugar strands cross-linked by short peptides. It forms the cell wall in bacteria surrounding the cytoplasmic membrane. The glycan strands are typically comprised of repeating N-acetylglucosamine (GlcNAc) and N-acetylmuramic acid (MurNAc) disaccharides. Each MurNAc is linked to a peptide of three to five amino acid residues. Disaccharide subunits are first assembled on the cytoplasmic side of the bacterial membrane on a polyisoprenoid anchor (lipid I and II). Polymerization of disaccharide subunits by transglycosylases and cross-linking of glycan strands by transpeptidases occur on the other side of the membrane. Bacterial cell wall biosynthesis inhibitors form a major class of antibiotics.

Reactions
  UDP-N-acetyl-alpha-D-glucosamine => UDP-N-acetyl-3-(1-carboxyvinyl)-D-glucosamine. Phosphoenolpyruvate + UDP-N-acetyl-alpha-D-glucosamine <=> UDP-N-acetyl-3-(1-carboxyvinyl)-D-glucosamine + Orthophosphate (R00660, EC 2.5.1.7). Catalysed by UDP-N-acetylglucosamine 1-carboxyvinyltransferase: KWG62_09430.
  UDP-N-acetyl-3-(1-carboxyvinyl)-D-glucosamine => UDP-N-acetylmuramate. UDP-N-acetylmuramate + NAD+ <=> UDP-N-acetyl-3-(1-carboxyvinyl)-D-glucosamine + NADH + H+ (R03191, EC 1.3.1.98). Catalysed by UDP-N-acetylmuramate dehydrogenase: murB (KWG62_01990), murB (KWG62_09235).
  UDP-N-acetylmuramate => UDP-N-acetylmuramoyl-L-alanine. ATP + UDP-N-acetylmuramate + L-Alanine <=> ADP + Orthophosphate + UDP-N-acetylmuramoyl-L-alanine (R03193, EC 6.3.2.8). Catalysed by UDP-N-acetylmuramate--alanine ligase: KWG62_00995.
  UDP-N-acetylmuramoyl-L-alanine => UDP-N-acetylmuramoyl-L-alanyl-D-glutamate. ATP + UDP-N-acetylmuramoyl-L-alanine + D-Glutamate <=> ADP + Orthophosphate + UDP-N-acetylmuramoyl-L-alanyl-D-glutamate (R02783, EC 6.3.2.9). Catalysed by UDP-N-acetylmuramoylalanine--D-glutamate ligase: murD (KWG62_12950).
  UDP-N-acetylmuramoyl-L-alanyl-gamma-D-glutamyl-L-lysine + D-Alanyl-D-alanine => UDPMurNAc(oyl-L-Ala-D-gamma-Glu-L-Lys-D-Ala-D-Ala). ATP + UDP-N-acetylmuramoyl-L-alanyl-gamma-D-glutamyl-L-lysine + D-Alanyl-D-alanine <=> ADP + Orthophosphate + UDPMurNAc(oyl-L-Ala-D-gamma-Glu-L-Lys-D-Ala-D-Ala) (R04573, EC 6.3.2.10). Catalysed by UDP-N-acetylmuramoyl-tripeptide--D-alanyl-D-alanine ligase: murF (KWG62_07605).
  UDPMurNAc(oyl-L-Ala-D-gamma-Glu-L-Lys-D-Ala-D-Ala) + di-trans,poly-cis-Undecaprenyl phosphate => MurAc(oyl-L-Ala-D-gamma-Glu-L-Lys-D-Ala-D-Ala)-diphospho-undecaprenol. UDPMurNAc(oyl-L-Ala-D-gamma-Glu-L-Lys-D-Ala-D-Ala) + di-trans,poly-cis-Undecaprenyl phosphate <=> UMP + MurAc(oyl-L-Ala-D-gamma-Glu-L-Lys-D-Ala-D-Ala)-diphospho-undecaprenol (R05629, EC 2.7.8.13). Catalysed by phospho-N-acetylmuramoyl-pentapeptide-transferase: mraY (KWG62_12945).
  MurAc(oyl-L-Ala-D-gamma-Glu-L-Lys-D-Ala-D-Ala)-diphospho-undecaprenol => Undecaprenyl-diphospho-N-acetylmuramoyl-(N-acetylglucosamine)-L-alanyl-gamma-D-glutamyl-L-lysyl-D-alanyl-D-alanine. MurAc(oyl-L-Ala-D-gamma-Glu-L-Lys-D-Ala-D-Ala)-diphospho-undecaprenol + UDP-N-acetyl-alpha-D-glucosamine <=> Undecaprenyl-diphospho-N-acetylmuramoyl-(N-acetylglucosamine)-L-alanyl-gamma-D-glutamyl-L-lysyl-D-alanyl-D-alanine + UDP (R05662, EC 2.4.1.227). Catalysed by UDP-N-acetylglucosamine--N-acetylmuramyl-(pentapeptide) pyrophosphoryl-undecaprenol N-acetylglucosamine transferase: murG (KWG62_01995).
  Undecaprenyl-diphospho-N-acetylmuramoyl-(N-acetylglucosamine)-L-alanyl-gamma-D-glutamyl-L-lysyl-D-alanyl-D-alanine => Undecaprenyl-diphospho-N-acetylmuramoyl-(N-acetylglucosamine)-L-alanyl-D-isoglutaminyl-L-lysyl-D-alanyl-D-alanine. ATP + Undecaprenyl-diphospho-N-acetylmuramoyl-(N-acetylglucosamine)-L-alanyl-gamma-D-glutamyl-L-lysyl-D-alanyl-D-alanine + Ammonia <=> ADP + Orthophosphate + Undecaprenyl-diphospho-N-acetylmuramoyl-(N-acetylglucosamine)-L-alanyl-D-isoglutaminyl-L-lysyl-D-alanyl-D-alanine (R05030, EC 6.3.5.13). Catalysed by lipid II isoglutaminyl synthase (glutamine-hydrolysing): KWG62_00510; lipid II isoglutaminyl synthase (glutamine-hydrolysing): KWG62_00515.
  Undecaprenyl-diphospho-N-acetylmuramoyl-(N-acetylglucosamine)-L-alanyl-gamma-D-glutamyl-L-lysyl-D-alanyl-D-alanine => Undecaprenyl-diphospho-N-acetylmuramoyl-(N-acetylglucosamine)-L-alanyl-gamma-D-glutamyl-L-lysyl-(L-alanyl)-D-alanyl-D-alanine. L-Alanyl-tRNA + Undecaprenyl-diphospho-N-acetylmuramoyl-(N-acetylglucosamine)-L-alanyl-gamma-D-glutamyl-L-lysyl-D-alanyl-D-alanine <=> tRNA(Ala) + Undecaprenyl-diphospho-N-acetylmuramoyl-(N-acetylglucosamine)-L-alanyl-gamma-D-glutamyl-L-lysyl-(L-alanyl)-D-alanyl-D-alanine (R08779, EC 2.3.2.10). Catalysed by serine/alanine adding enzyme: KWG62_09260.
  UDP-N-acetylmuramoyl-L-alanyl-D-glutamate => UDP-N-acetylmuramoyl-L-alanyl-gamma-D-glutamyl-meso-2,6-diaminopimelate. ATP + UDP-N-acetylmuramoyl-L-alanyl-D-glutamate + meso-2,6-Diaminoheptanedioate <=> ADP + Orthophosphate + UDP-N-acetylmuramoyl-L-alanyl-gamma-D-glutamyl-meso-2,6-diaminopimelate (R02788, EC 6.3.2.13). Catalysed by UDP-N-acetylmuramoyl-L-alanyl-D-glutamate--2,6-diaminopimelate ligase: KWG62_00725.
  UDP-N-acetylmuramoyl-L-alanyl-gamma-D-glutamyl-meso-2,6-diaminopimelate + D-Alanyl-D-alanine => UDP-N-acetylmuramoyl-L-alanyl-D-glutamyl-6-carboxy-L-lysyl-D-alanyl-D-alanine. ATP + UDP-N-acetylmuramoyl-L-alanyl-gamma-D-glutamyl-meso-2,6-diaminopimelate + D-Alanyl-D-alanine <=> ADP + Orthophosphate + UDP-N-acetylmuramoyl-L-alanyl-D-glutamyl-6-carboxy-L-lysyl-D-alanyl-D-alanine (R04617, EC 6.3.2.10). Catalysed by UDP-N-acetylmuramoyl-tripeptide--D-alanyl-D-alanine ligase: murF.
  UDP-N-acetylmuramoyl-L-alanyl-D-glutamyl-6-carboxy-L-lysyl-D-alanyl-D-alanine + di-trans,poly-cis-Undecaprenyl phosphate => Undecaprenyl-diphospho-N-acetylmuramoyl-L-alanyl-D-glutamyl-meso-2,6-diaminopimeloyl-D-alanyl-D-alanine. UDP-N-acetylmuramoyl-L-alanyl-D-glutamyl-6-carboxy-L-lysyl-D-alanyl-D-alanine + di-trans,poly-cis-Undecaprenyl phosphate <=> UMP + Undecaprenyl-diphospho-N-acetylmuramoyl-L-alanyl-D-glutamyl-meso-2,6-diaminopimeloyl-D-alanyl-D-alanine (R05630, EC 2.7.8.13). Catalysed by phospho-N-acetylmuramoyl-pentapeptide-transferase: mraY.
  Undecaprenyl-diphospho-N-acetylmuramoyl-L-alanyl-D-glutamyl-meso-2,6-diaminopimeloyl-D-alanyl-D-alanine => Undecaprenyl-diphospho-N-acetylmuramoyl-(N-acetylglucosamine)-L-alanyl-D-glutamyl-meso-2,6-diaminopimeloyl-D-alanyl-D-alanine. Undecaprenyl-diphospho-N-acetylmuramoyl-L-alanyl-D-glutamyl-meso-2,6-diaminopimeloyl-D-alanyl-D-alanine + UDP-N-acetyl-alpha-D-glucosamine <=> Undecaprenyl-diphospho-N-acetylmuramoyl-(N-acetylglucosamine)-L-alanyl-D-glutamyl-meso-2,6-diaminopimeloyl-D-alanyl-D-alanine + UDP (R05032, EC 2.4.1.227). Catalysed by UDP-N-acetylglucosamine--N-acetylmuramyl-(pentapeptide) pyrophosphoryl-undecaprenol N-acetylglucosamine transferase: murG.
  UDP-N-acetyl-3-(1-carboxyvinyl)-D-glucosamine => UDP-N-acetylmuramate. UDP-N-acetylmuramate + NADP+ <=> UDP-N-acetyl-3-(1-carboxyvinyl)-D-glucosamine + NADPH + H+ (R03192, EC 1.3.1.98). Catalysed by UDP-N-acetylmuramate dehydrogenase: murB.
  di-trans,poly-cis-Undecaprenol => di-trans,poly-cis-Undecaprenyl phosphate. ATP + di-trans,poly-cis-Undecaprenol <=> ADP + di-trans,poly-cis-Undecaprenyl phosphate (R05626, EC 2.7.1.66). Catalysed by undecaprenol kinase: KWG62_00970.
  trans,trans-Farnesyl diphosphate => di-trans,poly-cis-Undecaprenyl diphosphate. trans,trans-Farnesyl diphosphate + 8 Isopentenyl diphosphate <=> di-trans,poly-cis-Undecaprenyl diphosphate + 8 Diphosphate (R06447, EC 2.5.1.31). Catalysed by undecaprenyl diphosphate synthase: KWG62_10680.

Other genes on the map
  KWG62_08385: transglycosylase domain-containing protein [K05366; EC 2.4.99.28, 3.4.16.4]
  KWG62_08430: FtsW/RodA/SpoVE family cell cycle protein [K03588; EC 2.4.99.28]
  KWG62_04630: penicillin-binding protein [K08724]
  KWG62_11875: penicillin-binding protein 2 [K21465]
  KWG62_05495: D-alanyl-D-alanine carboxypeptidase family protein [K07260; EC 3.4.17.14]
  KWG62_05635: M15 family metallopeptidase [K07260; EC 3.4.17.14]
  KWG62_10980: D-alanyl-D-alanine carboxypeptidase family protein [K07260; EC 3.4.17.14]
